Tricarboxylic acid cycle in Shewanella sediminis HAW-EB3

Class: Carbohydrate metabolism. Proteins placed by automatic annotation (unreviewed entries).

Sub-pathway: isocitrate from oxaloacetate
Step 1 of 2: citrate synthase (unknown stereospecificity) (EC 2.3.3.16); citrate (Si)-synthase (EC 2.3.3.1). Genes: Ssed_2819 (A8FX53)
  oxaloacetate + acetyl-CoA + H2O = citrate + CoA + H(+) [RHEA:16845]
Step 1 of 2: citrate synthase (unknown stereospecificity) (EC 2.3.3.16); citrate (Si)-synthase (EC 2.3.3.1); 2-methylcitrate synthase (EC 2.3.3.5). Genes: Ssed_2112 (A8FV48)
  oxaloacetate + acetyl-CoA + H2O = citrate + CoA + H(+) [RHEA:16845]
  propanoyl-CoA + oxaloacetate + H2O = (2S,3S)-2-methylcitrate + CoA + H(+) [RHEA:23780]
Step 2 of 2: aconitate hydratase (EC 4.2.1.3); 2-methylisocitrate dehydratase (EC 4.2.1.99). Genes: Ssed_0438 (A8FQC8)
  citrate = D-threo-isocitrate [RHEA:10336]
  (2S,3R)-3-hydroxybutane-1,2,3-tricarboxylate = 2-methyl-cis-aconitate + H2O [RHEA:17941]

Sub-pathway: succinate from succinyl-CoA (ligase route)
Step 1 of 1: succinate--CoA ligase (ADP-forming) (EC 6.2.1.5); succinate--CoA ligase (GDP-forming) (EC 6.2.1.4). Genes: sucD (Ssed_2811, A8FX45)
  succinate + ATP + CoA = succinyl-CoA + ADP + phosphate [RHEA:17661]
  GTP + succinate + CoA = succinyl-CoA + GDP + phosphate [RHEA:22120]

Sub-pathway: fumarate from succinate (eukaryal route)
Step 1 of 1: succinate dehydrogenase (EC 1.3.5.1). Genes: Ssed_2816 (A8FX50)
  a quinone + succinate = fumarate + a quinol [RHEA:40523]

Sub-pathway: (S)-malate from fumarate
Step 1 of 1: fumarate hydratase (EC 4.2.1.2). Genes: fumC (Ssed_0703, A8FR41)
  (S)-malate = fumarate + H2O [RHEA:12460]

Not placed at a step:
Other members. Genes: Ssed_2817 (A8FX51)
